Pathway: Thiamine metabolism - Chryseobacterium scophthalmum
KEGG pathway csco00730
Organism: Chryseobacterium scophthalmum (Prokaryotes > Bacteria > Bacteroidota > Chryseobacterium)
Genes are placed on KEGG's reference pathway by orthology. The organism may not use every step.
Only part of this genome's gene assignments is listed here.
Class: Metabolism > Metabolism of cofactors and vitamins

[Thiamine salvage pathway, HMP/HET => TMP (module M00899, complete in this genome)]
1. 5-(2-Hydroxyethyl)-4-methylthiazole => 4-Methyl-5-(2-phosphooxyethyl)thiazole. ATP + 5-(2-Hydroxyethyl)-4-methylthiazole <=> ADP + 4-Methyl-5-(2-phosphooxyethyl)thiazole (R04448, EC 2.7.1.50). Catalysed by hydroxyethylthiazole kinase: thiM (ACLB9Y_04020).
2. New starting compound: 4-Amino-5-hydroxymethyl-2-methylpyrimidine => 4-Amino-2-methyl-5-(phosphooxymethyl)pyrimidine. ATP + 4-Amino-5-hydroxymethyl-2-methylpyrimidine <=> ADP + 4-Amino-2-methyl-5-(phosphooxymethyl)pyrimidine (R03471, EC 2.7.1.49). Catalysed by hydroxymethylpyrimidine/phosphomethylpyrimidine kinase: thiD (ACLB9Y_04010).
3. 4-Amino-2-methyl-5-(phosphooxymethyl)pyrimidine => 4-Amino-5-hydroxymethyl-2-methylpyrimidine diphosphate. ATP + 4-Amino-2-methyl-5-(phosphooxymethyl)pyrimidine <=> ADP + 4-Amino-5-hydroxymethyl-2-methylpyrimidine diphosphate (R04509, EC 2.7.4.7). Catalysed by hydroxymethylpyrimidine/phosphomethylpyrimidine kinase: thiD.
4. 4-Amino-5-hydroxymethyl-2-methylpyrimidine diphosphate + 4-Methyl-5-(2-phosphooxyethyl)thiazole => Thiamin monophosphate. 4-Amino-5-hydroxymethyl-2-methylpyrimidine diphosphate + 4-Methyl-5-(2-phosphooxyethyl)thiazole <=> Diphosphate + Thiamin monophosphate (R03223, EC 2.5.1.3). Catalysed by thiamine-phosphate pyrophosphorylase: thiE (ACLB9Y_04015), ACLB9Y_19150, thiE (ACLB9Y_19155).

[Thiamine biosynthesis, prokaryotes, AIR (+ DXP/tyrosine) => TMP/TPP (module M00127, partly present)]
1. Sulfur-carrier protein => Adenylyl-[sulfur-carrier protein]. Reaction R07459.
2. Adenylyl-[sulfur-carrier protein] => Thiocarboxy-[sulfur-carrier protein]. Reaction R07461.
3. New starting compound: L-Tyrosine => Iminoglycine. L-Tyrosine + S-Adenosyl-L-methionine + Reduced acceptor <=> Iminoglycine + 4-Cresol + 5'-Deoxyadenosine + L-Methionine + Acceptor (R10246, EC 4.1.99.19). Catalysed by 2-iminoacetate synthase: thiH (ACLB9Y_19165).
4. 1-Deoxy-D-xylulose 5-phosphate + Iminoglycine + Thiocarboxy-[sulfur-carrier protein] => 2-[(2R,5Z)-2-Carboxy-4-methylthiazol-5(2H)-ylidene]ethyl phosphate. 1-Deoxy-D-xylulose 5-phosphate + Iminoglycine + Thiocarboxy-[sulfur-carrier protein] <=> 2-[(2R,5Z)-2-Carboxy-4-methylthiazol-5(2H)-ylidene]ethyl phosphate + Sulfur-carrier protein + 2 H2O (R10247, EC 2.8.1.10). Catalysed by thiazole synthase: ACLB9Y_19160.
5. 2-[(2R,5Z)-2-Carboxy-4-methylthiazol-5(2H)-ylidene]ethyl phosphate => 2-(2-Carboxy-4-methylthiazol-5-yl)ethyl phosphate. Reaction R09977.
6. New starting compound: Aminoimidazole ribotide => 4-Amino-2-methyl-5-(phosphooxymethyl)pyrimidine. Aminoimidazole ribotide + S-Adenosyl-L-methionine <=> 4-Amino-2-methyl-5-(phosphooxymethyl)pyrimidine + 5'-Deoxyadenosine + L-Methionine + Formate + CO (R03472, EC 4.1.99.17). Catalysed by phosphomethylpyrimidine synthase: thiC (ACLB9Y_19145).
7. 4-Amino-2-methyl-5-(phosphooxymethyl)pyrimidine => 4-Amino-5-hydroxymethyl-2-methylpyrimidine diphosphate. Reaction R04509 (thiD), as in step 3 of module M00899.
8. 4-Amino-5-hydroxymethyl-2-methylpyrimidine diphosphate + 2-(2-Carboxy-4-methylthiazol-5-yl)ethyl phosphate => Thiamin monophosphate. 4-Amino-5-hydroxymethyl-2-methylpyrimidine diphosphate + 2-(2-Carboxy-4-methylthiazol-5-yl)ethyl phosphate <=> Thiamin monophosphate + Diphosphate + CO2 (R10712, EC 2.5.1.3). Catalysed by thiamine-phosphate pyrophosphorylase: thiE, ACLB9Y_19150.
9. Thiamin monophosphate => Thiamin diphosphate. ATP + Thiamin monophosphate <=> ADP + Thiamin diphosphate (R00617, EC 2.7.4.16). Catalysed by thiamine-monophosphate kinase: thiL (ACLB9Y_17665).

[Further reactions]
  Thiamin monophosphate => Thiamine. Thiamin monophosphate + H2O <=> Thiamine + Orthophosphate (R02135, EC 3.1.3.1, 3.1.3.100). Catalysed by alkaline phosphatase: ACLB9Y_14810, ACLB9Y_14815; ribosome biogenesis GTPase / thiamine phosphate phosphatase: rsgA (ACLB9Y_07095).
  Thiamine => Thiamin diphosphate. ATP + Thiamine <=> AMP + Thiamin diphosphate (R00619, EC 2.7.6.2). Catalysed by thiamine pyrophosphokinase: ACLB9Y_03855.
  Thiamin diphosphate => Thiamin monophosphate. Thiamin diphosphate + H2O <=> Thiamin monophosphate + Orthophosphate (R00615, EC 3.6.1.-). Catalysed by ribosome biogenesis GTPase / thiamine phosphate phosphatase: rsgA.
  Thiamin diphosphate => Thiamin triphosphate. Thiamin diphosphate + ADP <=> Thiamin triphosphate + AMP (R11319, EC 2.7.4.3). Catalysed by adenylate kinase: ACLB9Y_11535.
  Thiamine => 4-Amino-5-hydroxymethyl-2-methylpyrimidine + 5-(2-Hydroxyethyl)-4-methylthiazole. Thiamine + H2O <=> 4-Amino-5-hydroxymethyl-2-methylpyrimidine + 5-(2-Hydroxyethyl)-4-methylthiazole + H+ (R02133, EC 3.5.99.2). Catalysed by thiaminase (transcriptional activator TenA): tenA (ACLB9Y_04005).
  4-Amino-5-aminomethyl-2-methylpyrimidine => 4-Amino-5-hydroxymethyl-2-methylpyrimidine. 4-Amino-5-aminomethyl-2-methylpyrimidine + H2O <=> 4-Amino-5-hydroxymethyl-2-methylpyrimidine + Ammonia (R09993, EC 3.5.99.2). Catalysed by thiaminase (transcriptional activator TenA): tenA.
  [Enzyme]-cysteine + L-Cysteine => [Enzyme]-S-sulfanylcysteine. [Enzyme]-cysteine + L-Cysteine <=> [Enzyme]-S-sulfanylcysteine + L-Alanine (R07460, EC 2.8.1.7). Catalysed by cysteine desulfurase: ACLB9Y_02845.

[Modules complete in this genome]
  Thiamine salvage pathway, HMP/HET => TMP (M00899)
